N(7)-methylguanine-tRNA biosynthesis in Salegentibacter salinarum

Class: tRNA modification. Proteins placed by automatic annotation (unreviewed entries).

Member: tRNA (guanine(46)-N(7))-methyltransferase (EC 2.1.1.33). Genes: trmB (APR41_13380, A0A2N0U0X9)
  guanosine(46) in tRNA + S-adenosyl-L-methionine = N(7)-methylguanosine(46) in tRNA + S-adenosyl-L-homocysteine [RHEA:42708]
